Pentose phosphate pathway in Trametes versicolor FP-101664 SS1

Class: Carbohydrate degradation. Proteins placed by automatic annotation (unreviewed entries).

Sub-pathway: D-glyceraldehyde 3-phosphate and beta-D-fructose 6-phosphate from D-ribose 5-phosphate and D-xylulose 5-phosphate (non-oxidative stage)
Step 2 of 3: transaldolase (EC 2.2.1.2). Genes: TRAVEDRAFT_32599 (R7S654), TRAVEDRAFT_54781 (R7S6N3)
  D-sedoheptulose 7-phosphate + D-glyceraldehyde 3-phosphate = D-erythrose 4-phosphate + beta-D-fructose 6-phosphate [RHEA:17053]
